Organism: Paracoccus haematequi. Proteins placed by automatic annotation (unreviewed entries).

Member: preQ1 synthase (EC 1.7.1.13). Genes: queF (PARHAE_00271, A0A447IHY8)
  7-aminomethyl-7-carbaguanine + 2 NADP(+) = 7-cyano-7-carbaguanine + 2 NADPH + 3 H(+) [RHEA:13409]
Member: tRNA-guanosine(34) preQ1 transglycosylase (EC 2.4.2.29). Genes: tgt (PARHAE_03141, A0A447IR29)
  7-aminomethyl-7-carbaguanine + guanosine(34) in tRNA = 7-aminomethyl-7-carbaguanosine(34) in tRNA + guanine [RHEA:24104]
Member: S-adenosylmethionine:tRNA ribosyltransferase-isomerase (EC 2.4.99.17). Genes: queA (PARHAE_03101, A0A447IQU0)
  7-aminomethyl-7-carbaguanosine(34) in tRNA + S-adenosyl-L-methionine = epoxyqueuosine(34) in tRNA + adenine + L-methionine + 2 H(+) [RHEA:32155]
Member: epoxyqueuosine reductase (EC 1.17.99.6). Genes: queG (PARHAE_00098, A0A447IHE6)
  epoxyqueuosine(34) in tRNA + AH2 = queuosine(34) in tRNA + A + H2O [RHEA:32159]

Pathway: tRNA-queuosine biosynthesis (trna modification) in Paracoccus haematequi.
